Nucleotide Metabolism in Salinispira pacifica L21 RPul D2
Subsystem of EMBL GEMs Salinispira pacifica L21 RPul D2, a genome-scale metabolic model of Salinispira pacifica L21 RPul D2. It holds 3 reactions and 2 genes.
The model file names no subsystems; reactions are grouped by the subsystem or pathway that their identifiers have in BiGG, VMH, KEGG or MetaCyc, so a group may be only a fragment of its pathway.

reaction | equation | compartment | EC | gene rule | PMID
ADK2: Adenylate kinase (Inorganic triphosphate) | AMP + Inorganic triphosphate <=> ADP + Diphosphate | cytosol | 2.7.4.3 | WP_024267465.1 | -
CTPS1: CTP synthase  NH3 | ATP + Ammonium + UTP => ADP + CTP + 2 H+ + Phosphate | cytosol | 6.3.4.2 | WP_024269531.1 | -
MCSNAH: 5-Methylcytosine aminohydrolase | H+ + H2O + 5-Methylcytosine <=> Ammonium + Thymine | cytosol | 3.5.4.1 | - | -

Genes: WP_024267465.1, WP_024269531.1